Fatty acid biosynthesis in Comamonas flocculans

Class: Lipid metabolism. Proteins placed by automatic annotation (unreviewed entries).

Member: enoyl-[acyl-carrier-protein] reductase (NADH) (EC 1.3.1.9). Genes: fabI (FOZ74_11290, A0A5B8RVE6)
  a 2,3-saturated acyl-[ACP] + NAD(+) = a (2E)-enoyl-[ACP] + NADH + H(+) [RHEA:10240]
Member: beta-ketoacyl-[acyl-carrier-protein] synthase III (EC 2.3.1.180). Genes: fabH (FOZ74_03570, A0A5B8RWK2)
  malonyl-[ACP] + acetyl-CoA + H(+) = 3-oxobutanoyl-[ACP] + CO2 + CoA [RHEA:12080]
Member: 3-hydroxyacyl-[acyl-carrier-protein] dehydratase (EC 4.2.1.59). Genes: fabA (FOZ74_09295, A0A5B8RZ83)
  a (3R)-hydroxyacyl-[ACP] = a (2E)-enoyl-[ACP] + H2O [RHEA:13097]
Member: 3-oxoacyl-[acyl-carrier-protein] reductase (EC 1.1.1.100). Genes: fabG (FOZ74_03560, A0A5B8RVC2)
  a (3R)-hydroxyacyl-[ACP] + NADP(+) = a 3-oxoacyl-[ACP] + NADPH + H(+) [RHEA:17397]
Member: beta-ketoacyl-[acyl-carrier-protein] synthase I (EC 2.3.1.41); beta-ketoacyl-[acyl-carrier-protein] synthase II (EC 2.3.1.179). Genes: fabF (FOZ74_03550, A0A5B8RSU4)
  a fatty acyl-[ACP] + malonyl-[ACP] + H(+) = a 3-oxoacyl-[ACP] + holo-[ACP] + CO2 [RHEA:22836]
  (9Z)-hexadecenoyl-[ACP] + malonyl-[ACP] + H(+) = 3-oxo-(11Z)-octadecenoyl-[ACP] + holo-[ACP] + CO2 [RHEA:55040]
Other members. Genes: acpP (FOZ74_03555, A0A5B8RU34), FOZ74_10535 (A0A5B8RV86)
